Organism: Komagataeibacter xylinus E25, genome GCF_000550765.1 (Alphaproteobacteria); 5 of 6 orthologous groups of one pathway present.

- GlnA, Glutamine synthetase (COG0174; EC 6.3.1.2): H845_RS00435 (WP_051459868.1, 442 aa), H845_RS07635 (WP_051459902.1, 442 aa), H845_RS13965 (WP_025439619.1, 486 aa)
  L-glutamate + NH4(+) + ATP = L-glutamine + ADP + phosphate + H(+)
- GltB1, Glutamate synthase domain 1 (COG0067; EC 1.4.1.13): H845_RS00420 (WP_025437177.1, 299 aa), H845_RS02725 (WP_025437602.1, 1510 aa)
  2 L-glutamate + NADP(+) = L-glutamine + 2-oxoglutarate + NADPH + H(+)
- GltB2, Glutamate synthase domain 2 (COG0069; EC 1.4.1.13): H845_RS00430 (WP_025437179.1, 445 aa), H845_RS02725 (WP_025437602.1, 1510 aa)
  2 L-glutamate + NADP(+) = L-glutamine + 2-oxoglutarate + NADPH + H(+)
- GltB3, Glutamate synthase domain 3 (COG0070; EC 1.4.1.13): H845_RS00425 (WP_025437178.1, 225 aa), H845_RS02725 (WP_025437602.1, 1510 aa)
  2 L-glutamate + NADP(+) = L-glutamine + 2-oxoglutarate + NADPH + H(+)
- GltD, NADPH-dependent glutamate synthase small chain (COG0493; EC 1.4.1.13): H845_RS02720 (WP_025437601.1, 484 aa), H845_RS07700 (WP_025438513.1, 455 aa)
  2 L-glutamate + NADP(+) = L-glutamine + 2-oxoglutarate + NADPH + H(+)
Not found in this genome: GdhA (COG0334)

Pathway or system: Glutamine biosynthesis.
